Spermidine biosynthesis in Mycobacterium talmoniae

Class: Amine and polyamine biosynthesis. Proteins placed by automatic annotation (unreviewed entries).

Sub-pathway: spermidine from putrescine
Step 1 of 1: spermidine synthase (EC 2.5.1.16). Genes: speE (BKN37_07900, A0A1S1NK78)
  S-adenosyl 3-(methylsulfanyl)propylamine + putrescine = S-methyl-5'-thioadenosine + spermidine + H(+) [RHEA:12721]
